# Protein modification > glycosylation > N-linked glycosylation

Organism: Solanum lycopersicum
Source: MapMan bin assignment (PLAZA 5.0)

Protein modification > glycosylation > N-linked glycosylation > dolichol-phosphate biosynthesis (9):
Solyc06g074960.4, LOC101249721, LOC101247737, CPT7, Solyc06g059990.4, CPT4, Solyc01g110460.4, Solyc06g060810.3, CPT1

Protein modification > glycosylation > N-linked glycosylation > DPMS dolichol-phosphate-mannose synthase complex (4):
- LOC101255206 (dolichol-phosphate mannose synthase subunit 2-like)
- LOC101257856 (dolichol-phosphate mannosyltransferase subunit 1)
- LOC101264537 (dolichol-phosphate mannose synthase subunit 2)
- LOC101261146 (dolichol-phosphate mannose synthase subunit 3)

Protein modification > glycosylation > N-linked glycosylation > dolichol-phosphate-glucose synthase (ALG5) (1):
LOC101264522

Protein modification > glycosylation > N-linked glycosylation > dolichol-phosphate-linked oligosaccharide precursor assembly (12):
LOC101251511, Solyc05g051630.4, Solyc09g010770.3, LOC101250940, LOC101244134, LOC101256171, LOC101244457, Solyc02g085860.4, LOC101253423, Solyc12g009810.3, LOC101245960, LOC101267427

Protein modification > glycosylation > N-linked glycosylation > oligosaccharyl transferase (OST) complex (10):
DAD1, LOC101245405, LOC101256652, LOC101256748, LOC101259924, LOC101261758, LOC101265028, Solyc02g080180.1, Solyc04g082670.4, Solyc07g014700.4

Protein modification > glycosylation > N-linked glycosylation > complex N-glycan maturation (13):
Solyc10g050230.3, LOC101249076, LOC101264378, Solyc05g015220.3, LOC101257812, LOC101253606, FUT13, LOC101257751, gluII, LOC101259650, LOC101266287, LOC101264908, LOC101262322

Protein modification > glycosylation > N-linked glycosylation > paucimannosidic N-glycan formation (3):
- LOC100529103 (beta-hexosaminidase 1)
- LOC100529104 (beta-hexosaminidase 2)
- LOC101253853 (beta-hexosaminidase 3)

Identifier: 18.1.1
Parent bin: Protein modification > glycosylation
Child terms with annotated genes: Protein modification > glycosylation > N-linked glycosylation > dolichol-phosphate biosynthesis (9); Protein modification > glycosylation > N-linked glycosylation > DPMS dolichol-phosphate-mannose synthase complex (4); Protein modification > glycosylation > N-linked glycosylation > dolichol-phosphate-glucose synthase (ALG5) (1); Protein modification > glycosylation > N-linked glycosylation > dolichol-phosphate-linked oligosaccharide precursor assembly (12); Protein modification > glycosylation > N-linked glycosylation > oligosaccharyl transferase (OST) complex (10); Protein modification > glycosylation > N-linked glycosylation > complex N-glycan maturation (13); Protein modification > glycosylation > N-linked glycosylation > paucimannosidic N-glycan formation (3)
